Organism: Punica granatum
Source: MapMan bin assignment (PLAZA 5.0)

Membrane subcomplex M (8):
PGR111G0025 PGR111G0076 PGR111G0046 PGR111G0125 PGR111G0032 PGR111G0104 PGR111G0022 PGR111G0123

Subcomplex A (8):
PGR004G1414, PGR042G3056, PGR044G1698, PGR111G0012, PGR111G0062, PGR111G0105, PGR111G0107, PGR119G2133

Subcomplex B (4):
PGR044G1431, PGR102G1674, PGR142G0348, PGR142G1781

Lumen subcomplex L (5):
PGR142G1118, PGR083G1335, PGR119G2335, PGR004G2425, PGR119G1244

Electron donor-binding subcomplex E (4):
PGR042G0620, PGR083G2302, PGR044G0912, PGR102G3166

Assembly and maintenance (15):
PGR142G4145, PGR119G2340, PGR004G2346, PGR102G3215, PGR102G2345, PGR031G2970, PGR119G1619, PGR042G3346, PGR119G2323, PGR142G1693, PGR004G0757, PGR102G3280, PGR102G0336, PGR004G0545, PGR042G0893

MapMan bin: Photosynthesis > photophosphorylation > chlororespiration > NADH dehydrogenase-like (NDH) complex
Identifier: 1.1.8.1
Parent bin: Photosynthesis > photophosphorylation > chlororespiration
Child terms with annotated genes: Photosynthesis > photophosphorylation > chlororespiration > NADH dehydrogenase-like (NDH) complex > membrane subcomplex M (8); Photosynthesis > photophosphorylation > chlororespiration > NADH dehydrogenase-like (NDH) complex > subcomplex A (8); Photosynthesis > photophosphorylation > chlororespiration > NADH dehydrogenase-like (NDH) complex > subcomplex B (4); Photosynthesis > photophosphorylation > chlororespiration > NADH dehydrogenase-like (NDH) complex > lumen subcomplex L (5); Photosynthesis > photophosphorylation > chlororespiration > NADH dehydrogenase-like (NDH) complex > electron donor-binding subcomplex E (4); Photosynthesis > photophosphorylation > chlororespiration > NADH dehydrogenase-like (NDH) complex > assembly and maintenance (15)
